Fusobacterium necrophorum SJ11
==============================

Carbohydrate-active enzymes of this genome, by CAZy family (locus or protein name [GenBank protein]).
Taxonomy ID: 859
Lineage: cellular organisms; Bacteria; Fusobacteriati; Fusobacteriota; Fusobacteriia; Fusobacteriales; Fusobacteriaceae; Fusobacterium
Glycoside Hydrolases (GH) in 5 proteins; GlycosylTransferases (GT) in 19 proteins; Carbohydrate Esterases (CE) in 2 proteins; Carbohydrate-Binding Modules (CBM) in 3 proteins

GH73 (1): ACTMLP_06030 [XZE86812.1]
GH77 (1): ACTMLP_00760 (MalQ) [XZE87695.1]
GH191 (1): ACTMLP_03660 [XZE88250.1]
GT2 (3): ACTMLP_04915 [XZE88490.1]; ACTMLP_04905 [XZE88488.1]; ACTMLP_06435 [XZE86884.1]
GT4 (1): ACTMLP_04925 [XZE88492.1]
GT5 (1): ACTMLP_02405 [XZE88013.1]
GT9 (5): ACTMLP_06425 [XZE86882.1]; ACTMLP_04935 [XZE88494.1]; ACTMLP_00505 [XZE87646.1]; ACTMLP_06415 [XZE86880.1]; ACTMLP_06430 [XZE86883.1]
GT19 (1): ACTMLP_00550 (LpxB) [XZE87654.1]
GT28 (1): ACTMLP_06345 (MurG) [XZE86866.1]
GT30 (1): ACTMLP_02345 [XZE88002.1]
GT35 (1): ACTMLP_02425 [XZE88017.1]
GT51 (1): ACTMLP_01700 [XZE87878.1]
GT100 (1): ACTMLP_04910 [XZE88489.1]
GT104 (1): ACTMLP_04265 (EarP) [XZE88366.1]
GT119 (2): ACTMLP_05870 (RodA) [XZE86781.1]; ACTMLP_05535 [XZE86716.1]
CE9 (1): ACTMLP_00895 (NagA) [XZE87722.1]
CE11 (1): ACTMLP_00530 (LpxC) (fragment) [XZE87650.1]
CBM48+GH13 (2): ACTMLP_02420 (GlgB) [XZE88016.1]; ACTMLP_02370 [XZE88006.1]
CBM50+CBM50 (1): ACTMLP_05080 [XZE86631.1]